Methane metabolism in unclassified Lachnospiraceae (metagenomic species pangenome msp_0382)
Subsystem of Gut microbiome atlas model msp_0382, a genome-scale metabolic model of unclassified Lachnospiraceae (metagenomic species pangenome msp_0382). It holds 8 reactions.
The model file names no subsystems; reactions are grouped by the subsystem or pathway that their identifiers have in BiGG, VMH, KEGG or MetaCyc, so a group may be only a fragment of its pathway.

1. Hydrogen:(acceptor) oxidoreductase, EC 1.12.98.1
   Coenzyme F420 + H2 => Reduced coenzyme F420  (cytosol)

2. rxn07849, EC 1.2.99.5
   H2O + Formylmethanofuran <=> Formate + Methanofuran  (cytosol)

3. Formate:NADP+ oxidoreductase, EC 1.2.1.43
   NADP + Formate => NADPH + CO2  (cytosol)

4. rxn11858, EC 4.1.3.-
   H2O + Acetyl-CoA + 2-Oxoadipate => CoA + H+ + (R)-(homo)2citrate  (cytosol)

5. rxn11859, EC 4.1.3.-
   H2O + Acetyl-CoA + 2-Oxopimelate => CoA + H+ + (R)-(homo)3citrate  (cytosol)

6. ATP:D-fructose-6-phosphate 1-phosphotransferase, EC 2.7.1.11
   ATP + D-fructose-6-phosphate => ADP + D-fructose-1,6-bisphosphate  (cytosol)

7. D-Fructose-1,6-bisphosphate 1-phosphohydrolase, EC 3.1.3.11
   H2O + D-fructose-1,6-bisphosphate => Phosphate + H+ + D-fructose-6-phosphate  (cytosol)

8. D-Fructose-1,6-bisphosphate D-glyceraldehyde-3-phosphate-lyase, EC 4.1.2.13
   D-fructose-1,6-bisphosphate <=> Glycerone-phosphate + Glyceraldehyde3-phosphate  (cytosol)